MapMan bin: DNA damage response > base excision repair (BER) > apurinic/apyrimidinic (AP) endonuclease activities > AP-endonuclease (APE1)
Species: Acer truncatum
Database: MapMan bin assignment (PLAZA 5.0)
Identifier: 14.5.10.1
Parent bin: DNA damage response > base excision repair (BER) > apurinic/apyrimidinic (AP) endonuclease activities

Genes assigned to this bin (2):
- Atru.chr9.1050
- Atru.chr9.992
